Pathway: Galactose metabolism - Neisseria lisongii
KEGG pathway nls00052
Organism: Neisseria lisongii (Prokaryotes > Bacteria > Betaproteobacteria > Neisseria)
Projected from a reference pathway through KEGG orthologs, so not all of it need apply to this organism.
Class: Metabolism > Carbohydrate metabolism

Galactose degradation, Leloir pathway, galactose => alpha-D-glucose-1P (module M00632, partly present)
Step 1: D-Galactose <=> alpha-D-Galactose (R10619, EC 5.1.3.3). Catalysed by aldose 1-epimerase: PJU73_03540.
Step 2: alpha-D-Galactose => alpha-D-Galactose 1-phosphate. Reaction R01092. No gene is listed for this step.
Step 3: alpha-D-Galactose 1-phosphate + UDP-glucose <=> UDP-alpha-D-galactose + D-Glucose 1-phosphate. Reaction R00955. No gene is listed for this step.
Step 4: UDP-alpha-D-galactose <=> UDP-glucose. UDP-glucose <=> UDP-alpha-D-galactose (R00291, EC 5.1.3.2). Catalysed by UDP-glucose 4-epimerase: galE (PJU73_09315).

Further reactions
- alpha-D-Glucose <=> alpha-D-Glucose 6-phosphate. ATP + alpha-D-Glucose <=> ADP + alpha-D-Glucose 6-phosphate (R01786, EC 2.7.1.2). Catalysed by glucokinase: PJU73_05090.
- D-Glucose 1-phosphate <=> UDP-glucose. UTP + D-Glucose 1-phosphate <=> Diphosphate + UDP-glucose (R00289, EC 2.7.7.9). Catalysed by UTP--glucose-1-phosphate uridylyltransferase: galU (PJU73_09320).
- D-Glucose 1-phosphate <=> alpha-D-Glucose 6-phosphate (R00959, EC 5.4.2.2). Catalysed by phosphomannomutase / phosphoglucomutase: PJU73_03550.
